Photobacterium_phosphoreum_MAG_02__testmultiplegenomes_RAST_fbamodel_SEED_model (TheMEMOLab/SalmonMicrobialGenomeAtlas_SMGA), a genome-scale metabolic model of Photobacterium phosphoreum: subsystems with one or two reactions
The model file names no subsystems; reactions are grouped by the subsystem or pathway that their identifiers have in BiGG, VMH, KEGG or MetaCyc, so a group may be only a fragment of its pathway.

glycerol-3-phosphate to cytochrome bo oxidase electron transfer
- Glycerol-3-phosphate + Ubiquinone-8 -> Glycerone-phosphate + Ubiquinol-8 in the cytosol_0. sn glycerol 3 phosphate ubiquinone 8 oxidoreductase (EC 1.1.5.3, 1.1.99.5), encoded by Photobacterium_phosphoreum_MAG_02__testmultiplegenomes.RAST.CDS.700 or Photobacterium_phosphoreum_MAG_02__testmultiplegenomes.RAST.CDS.4033 or (Photobacterium_phosphoreum_MAG_02__testmultiplegenomes.RAST.CDS.4031 and Photobacterium_phosphoreum_MAG_02__testmultiplegenomes.RAST.CDS.4032).
- Glycerol-3-phosphate + 2-Demethylmenaquinone 8 -> Glycerone-phosphate + 2-Demethylmenaquinol 8 in the cytosol_0. anaerobic glycerol 3 phosphate dehydrogenase (EC 1.1.5.3, 1.1.99.5), encoded by Photobacterium_phosphoreum_MAG_02__testmultiplegenomes.RAST.CDS.700 or (Photobacterium_phosphoreum_MAG_02__testmultiplegenomes.RAST.CDS.4031 and Photobacterium_phosphoreum_MAG_02__testmultiplegenomes.RAST.CDS.4032).

(aminomethyl)phosphonate degradation
- H2O + PPi -> 2 Phosphate + H+ in the cytosol_0. diphosphate phosphohydrolase (EC 3.6.1.1), encoded by Photobacterium_phosphoreum_MAG_02__testmultiplegenomes.RAST.CDS.3292 or (Photobacterium_phosphoreum_MAG_02__testmultiplegenomes.RAST.CDS.233 or Photobacterium_phosphoreum_MAG_02__testmultiplegenomes.RAST.CDS.4163).

Taurine and hypotaurine metabolism
- ATP + Acetate <-> ADP + Acetylphosphate in the cytosol_0. ATP:acetate phosphotransferase (EC 2.7.2.1, 2.7.2.15), encoded by Photobacterium_phosphoreum_MAG_02__testmultiplegenomes.RAST.CDS.4729 or Photobacterium_phosphoreum_MAG_02__testmultiplegenomes.RAST.CDS.4076.
- Phosphate + Acetyl-CoA <-> CoA + Acetylphosphate in the cytosol_0. acetyl CoA phosphate acetyltransferase (EC 2.3.1.8), encoded by Photobacterium_phosphoreum_MAG_02__testmultiplegenomes.RAST.CDS.4730.

mixed acid fermentation
- Formate + H+ -> CO2 + H2 in the cytosol_0. Formate-hydrogen lyase, encoded by Photobacterium_phosphoreum_MAG_02__testmultiplegenomes.RAST.CDS.2686 or Photobacterium_phosphoreum_MAG_02__testmultiplegenomes.RAST.CDS.2688 or Photobacterium_phosphoreum_MAG_02__testmultiplegenomes.RAST.CDS.2687 or Photobacterium_phosphoreum_MAG_02__testmultiplegenomes.RAST.CDS.2689.

glycerol degradation I
- Glycerol [cytosol_0] <-> Glycerol [extracellular_0]. glycerol transport in/out via diffusion reversible, encoded by Photobacterium_phosphoreum_MAG_02__testmultiplegenomes.RAST.CDS.786 or Photobacterium_phosphoreum_MAG_02__testmultiplegenomes.RAST.CDS.3799.

1,3-propanediol biosynthesis (engineered)
- D-Glucose [extracellular_0] + H+ [extracellular_0] -> D-Glucose [cytosol_0] + H+ [cytosol_0]. D-glucose transport in via proton symport, encoded by Photobacterium_phosphoreum_MAG_02__testmultiplegenomes.RAST.CDS.4144.

Carbon fixation pathways in prokaryotes
- NADPH + Acrylyl-CoA <-> NADP + Propionyl-CoA in the cytosol_0. propanoyl CoA NADP plus 2 oxidoreductase (EC 1.3.1.-, 1.3.1.84), encoded by Photobacterium_phosphoreum_MAG_02__testmultiplegenomes.RAST.CDS.2500.
- FAD + Succinate + H+ -> Fumarate + FADH2 in the cytosol_0. Succinate:(acceptor) oxidoreductase (EC 1.3.99.1), encoded by Photobacterium_phosphoreum_MAG_02__testmultiplegenomes.RAST.CDS.1575 or Photobacterium_phosphoreum_MAG_02__testmultiplegenomes.RAST.CDS.1576 or Photobacterium_phosphoreum_MAG_02__testmultiplegenomes.RAST.CDS.1273 or Photobacterium_phosphoreum_MAG_02__testmultiplegenomes.RAST.CDS.1274.

superoxide radicals degradation
- O2 + H2O2 -> 2 H+ + 2 O2- in the cytosol_0. Superoxide:superoxide oxidoreductase (EC 1.15.1.1), encoded by (Photobacterium_phosphoreum_MAG_02__testmultiplegenomes.RAST.CDS.1157 or Photobacterium_phosphoreum_MAG_02__testmultiplegenomes.RAST.CDS.2345) or Photobacterium_phosphoreum_MAG_02__testmultiplegenomes.RAST.CDS.2967.

ATP biosynthesis
- ADP [cytosol_0] + Phosphate [cytosol_0] + 4 H+ [extracellular_0] <-> H2O [cytosol_0] + ATP [cytosol_0] + 3 H+ [cytosol_0]. F1 ATPase (EC 3.6.3.14, 7.1.2.2), encoded by (Photobacterium_phosphoreum_MAG_02__testmultiplegenomes.RAST.CDS.4118 or Photobacterium_phosphoreum_MAG_02__testmultiplegenomes.RAST.CDS.2535) or (Photobacterium_phosphoreum_MAG_02__testmultiplegenomes.RAST.CDS.2534 or Photobacterium_phosphoreum_MAG_02__testmultiplegenomes.RAST.CDS.4117) or ((Photobacterium_phosphoreum_MAG_02__testmultiplegenomes.RAST.CDS.2536 or Photobacterium_phosphoreum_MAG_02__testmultiplegenomes.RAST.CDS.4119) and (Photobacterium_phosphoreum_MAG_02__testmultiplegenomes.RAST.CDS.4122 or Photobacterium_phosphoreum_MAG_02__testmultiplegenomes.RAST.CDS.2539) and (Photobacterium_phosphoreum_MAG_02__testmultiplegenomes.RAST.CDS.2537 or Photobacterium_phosphoreum_MAG_02__testmultiplegenomes.RAST.CDS.4120) and (Photobacterium_phosphoreum_MAG_02__testmultiplegenomes.RAST.CDS.2540 or Photobacterium_phosphoreum_MAG_02__testmultiplegenomes.RAST.CDS.4123) and (Photobacterium_phosphoreum_MAG_02__testmultiplegenomes.RAST.CDS.4115 or Photobacterium_phosphoreum_MAG_02__testmultiplegenomes.RAST.CDS.2532) and (Photobacterium_phosphoreum_MAG_02__testmultiplegenomes.RAST.CDS.2538 or Photobacterium_phosphoreum_MAG_02__testmultiplegenomes.RAST.CDS.4121)) or (Photobacterium_phosphoreum_MAG_02__testmultiplegenomes.RAST.CDS.4116 or Photobacterium_phosphoreum_MAG_02__testmultiplegenomes.RAST.CDS.2533).

superpathway of methylglyoxal degradation
- D-Lactate + Ubiquinone-8 -> Pyruvate + Ubiquinol-8 in the cytosol_0. D-lactate dehydrogenase (EC 1.1.-.-, 1.1.2.4, 1.1.5.-), encoded by Photobacterium_phosphoreum_MAG_02__testmultiplegenomes.RAST.CDS.4334 or Photobacterium_phosphoreum_MAG_02__testmultiplegenomes.RAST.CDS.1411.

aerobic respiration I (cytochrome c)
- NADH + H+ + Ubiquinone-8 -> NAD + Ubiquinol-8 in the cytosol_0. dihydronicotinamide adenine dinucleotide coenzyme Q reductase (EC 1.6.5.2, 1.6.5.3, 1.6.5.9), encoded by (Photobacterium_phosphoreum_MAG_02__testmultiplegenomes.RAST.CDS.3701 or Photobacterium_phosphoreum_MAG_02__testmultiplegenomes.RAST.CDS.4686 or Photobacterium_phosphoreum_MAG_02__testmultiplegenomes.RAST.CDS.2455 or Photobacterium_phosphoreum_MAG_02__testmultiplegenomes.RAST.CDS.262 or Photobacterium_phosphoreum_MAG_02__testmultiplegenomes.RAST.CDS.1891) or Photobacterium_phosphoreum_MAG_02__testmultiplegenomes.RAST.CDS.1815.
- Succinate + Ubiquinone-8 -> Fumarate + Ubiquinol-8 in the cytosol_0. fumarate reductase complex ie FRD involved in anaerobic respiration repressed in aerobic respiration (EC 1.3.5.1, 1.3.99.1), encoded by Photobacterium_phosphoreum_MAG_02__testmultiplegenomes.RAST.CDS.1271 or (Photobacterium_phosphoreum_MAG_02__testmultiplegenomes.RAST.CDS.1273 and Photobacterium_phosphoreum_MAG_02__testmultiplegenomes.RAST.CDS.1274 and Photobacterium_phosphoreum_MAG_02__testmultiplegenomes.RAST.CDS.1575 and Photobacterium_phosphoreum_MAG_02__testmultiplegenomes.RAST.CDS.1576) or Photobacterium_phosphoreum_MAG_02__testmultiplegenomes.RAST.CDS.1573 or Photobacterium_phosphoreum_MAG_02__testmultiplegenomes.RAST.CDS.1574 or Photobacterium_phosphoreum_MAG_02__testmultiplegenomes.RAST.CDS.1272.

sedoheptulose bisphosphate bypass
- ATP + Sedoheptulose7-phosphate -> ADP + H+ + Sedoheptulose 1,7-bisphosphate in the cytosol_0. ATP:Sedoheptulose 7-phosphate 1-phosphotransferase (EC 2.7.1.11), encoded by Photobacterium_phosphoreum_MAG_02__testmultiplegenomes.RAST.CDS.777.

pentose phosphate pathway (oxidative branch) I
- NADP + D-glucose-6-phosphate -> NADPH + H+ + 6-phospho-D-glucono-1-5-lactone in the cytosol_0. D glucose 6 phosphate NADP plus 1 oxidoreductase (EC 1.1.1.363, 1.1.1.49), encoded by Photobacterium_phosphoreum_MAG_02__testmultiplegenomes.RAST.CDS.4339.

Butanoate metabolism
- H+ + (2S)-2-hydroxy-2-methyl-3-oxobutanoate -> CO2 + (-)-acetoin in the cytosol_0. S 2 Hydroxy 2 methyl 3 oxobutanoate carboxy lyase (EC 4.1.1.5), encoded by Photobacterium_phosphoreum_MAG_02__testmultiplegenomes.RAST.CDS.1887.
- ATP + CoA + Acetoacetate -> PPi + AMP + H+ + Acetoacetyl-CoA in the cytosol_0. Acetoacetate:CoA ligase (AMP-forming) (EC 6.2.1.16), encoded by Photobacterium_phosphoreum_MAG_02__testmultiplegenomes.RAST.CDS.3255 or Photobacterium_phosphoreum_MAG_02__testmultiplegenomes.RAST.CDS.1550 or Photobacterium_phosphoreum_MAG_02__testmultiplegenomes.RAST.CDS.3189.

methanogenesis from H2 and CO2
- H2O + Formyl-methanofurans + 2 Oxidizedferredoxin <-> CO2 + H+ + Methanofurans + 2 Reducedferredoxin in the cytosol_0. rxn46184_c0 (EC 1.2.7.12), encoded by Photobacterium_phosphoreum_MAG_02__testmultiplegenomes.RAST.CDS.2373 or Photobacterium_phosphoreum_MAG_02__testmultiplegenomes.RAST.CDS.619.

Biosynthesis of siderophore group nonribosomal peptides
- H2O + Isochorismate -> Pyruvate + 2,3-Dihydroxy-2,3-dihydrobenzoate in the cytosol_0. Isochorismate pyruvate-hydrolase (EC 3.3.2.1), encoded by Photobacterium_phosphoreum_MAG_02__testmultiplegenomes.RAST.CDS.3563 or Photobacterium_phosphoreum_MAG_02__testmultiplegenomes.RAST.CDS.4775.

Starch and sucrose metabolism
- H2O + Maltose -> 2 D-Glucose in the cytosol_0. maltose glucohydrolase (EC 3.2.1.20), encoded by Photobacterium_phosphoreum_MAG_02__testmultiplegenomes.RAST.CDS.1164.

S-adenosyl-L-methionine cycle I
- S-Ribosylhomocysteine -> Homocysteine + 4-5-dihydroxy-2-3-pentanedione in the cytosol_0. S ribosylhomocysteine lyase (EC 4.4.1.21), encoded by Photobacterium_phosphoreum_MAG_02__testmultiplegenomes.RAST.CDS.4546.

superpathway of (Kdo)2-lipid A biosynthesis
- D-Arabinose5-phosphate <-> D-Ribulose5-phosphate in the cytosol_0. D arabinose 5 phosphate aldose ketose isomerase (EC 5.3.1.13), encoded by Photobacterium_phosphoreum_MAG_02__testmultiplegenomes.RAST.CDS.2244 or Photobacterium_phosphoreum_MAG_02__testmultiplegenomes.RAST.CDS.3504.

Lipid A-core biosynthesis (E. coli K-12)
- 3 H+ + kdo2-lipid a + ADP-L-glycero-D-manno-heptose <-> ADP + heptosyl-kdo2-lipidA in the cytosol_0. heptosyltransferase I (LPS core synthesis) (EC 2.4.-.-), encoded by Photobacterium_phosphoreum_MAG_02__testmultiplegenomes.RAST.CDS.751.
- heptosyl-kdo2-lipidA + ADP-L-glycero-D-manno-heptose -> heptosyl-heptosyl-kdo2-lipidA + ADP in the cytosol_0. heptosyltransferase II (LPS core synthesis) (EC 2.-.-.-), encoded by unknown gene.

2-deoxy-D-glucose 6-phosphate degradation
- NAD + 2-Deoxy-D-gluconate <-> NADH + H+ + 3-Dehydro-2-deoxy-D-gluconate in the cytosol_0. 2-deoxy-D-gluconate 3-dehydrogenase (EC 1.1.1.125), encoded by Photobacterium_phosphoreum_MAG_02__testmultiplegenomes.RAST.CDS.923.

spermine and spermidine degradation I
- Acetyl-CoA + Spermidine -> CoA + H+ + N1-Acetylspermidine in the cytosol_0. Spermidine acetyltransferase (EC 2.3.1.57), encoded by Photobacterium_phosphoreum_MAG_02__testmultiplegenomes.RAST.CDS.2618.

Inositol phosphate metabolism
- H2O + Inositol 1-phosphate -> Phosphate + L-Inositol in the cytosol_0. 1D myo Inositol 1 phosphate phosphohydrolase (EC 3.1.3.25), encoded by Photobacterium_phosphoreum_MAG_02__testmultiplegenomes.RAST.CDS.606.
- H2O + Inositol 4-phosphate -> Phosphate + L-Inositol in the cytosol_0. 1D myo Inositol 4 phosphate phosphohydrolase (EC 3.1.3.25), encoded by Photobacterium_phosphoreum_MAG_02__testmultiplegenomes.RAST.CDS.606.

sporopollenin precursors biosynthesis
- H2O + Lauroyl-CoA -> CoA + H+ + ddca in the cytosol_0. lauroyl CoA hydrolase (EC 3.1.2.2), encoded by Photobacterium_phosphoreum_MAG_02__testmultiplegenomes.RAST.CDS.2667.

Cyanoamino acid metabolism
- L-Glutamate + L-3-Cyanoalanine <-> H2O + gamma-Glutamyl-beta-cyanoalanine in the cytosol_0. (5-Glutamyl)-peptide:amino-acid 5-glutamyltransferase (EC 2.3.2.2), encoded by Photobacterium_phosphoreum_MAG_02__testmultiplegenomes.RAST.CDS.2864.

L-lysine biosynthesis I
- Pyruvate + L-Aspartate4-semialdehyde -> 2 H2O + H+ + Dihydrodipicolinate in the cytosol_0. L Aspartate 4 semialdehyde hydro lyase adding pyruvate and cyclizing (EC 4.2.1.52), encoded by Photobacterium_phosphoreum_MAG_02__testmultiplegenomes.RAST.CDS.1855.

superpathway of phospholipid biosynthesis I (bacteria)
- Glycerol-3-phosphate + strcoa -> CoA + 1-octadecanoyl-sn-glycerol 3-phosphate in the cytosol_0. acyl CoA sn glycerol 3 phosphate 1 O acyltransferase (EC 2.3.1.15), encoded by Photobacterium_phosphoreum_MAG_02__testmultiplegenomes.RAST.CDS.704.

Tyrosine metabolism
- 5-Carboxymethyl-2-hydroxymuconate <-> 5-Carboxy-2-oxohept-3-enedioate in the cytosol_0. 5 Carboxymethyl 2 hydroxymuconate delta2 delta4 2 oxo delta3 isomerase (EC 5.3.3.10), encoded by Photobacterium_phosphoreum_MAG_02__testmultiplegenomes.RAST.CDS.3562.

Lipoic acid metabolism
- ATP + Lipoate -> PPi + Lipoyl-AMP in the cytosol_0. ATP:lipoate adenylyltransferase (EC 2.7.7.63), encoded by Photobacterium_phosphoreum_MAG_02__testmultiplegenomes.RAST.CDS.2435.
- ATP + (R)-Lipoic acid -> PPi + Lipoyl-AMP in the cytosol_0. ATP:lipoate adenylyltransferase (EC 2.7.7.63), encoded by Photobacterium_phosphoreum_MAG_02__testmultiplegenomes.RAST.CDS.2435.

Benzoate degradation
- Formate + H+ + Oxopent-4-enoate <-> H2O + 2-Hydroxymuconic semialdehyde in the cytosol_0. 2 hydroxymuconate semialdehyde formylhydrolase (EC 3.7.1.9), encoded by Photobacterium_phosphoreum_MAG_02__testmultiplegenomes.RAST.CDS.2797.
- H2O + 3-oxoadipate-enol-lactone -> H+ + 3-Oxoadipate in the cytosol_0. 4-Carboxymethylbut-3-en-4-olide enol-lactonohydrolase (EC 3.1.1.24), encoded by Photobacterium_phosphoreum_MAG_02__testmultiplegenomes.RAST.CDS.2490.

rubber biosynthesis
- Isopentenyldiphosphate + Farnesyldiphosphate -> PPi + H+ + trans,trans,cis-Geranylgeranyl diphosphate in the cytosol_0. Farnesyl diphosphate Isopentenyl diphosphate farnesyl cistransferase (EC 2.5.1.-), encoded by Photobacterium_phosphoreum_MAG_02__testmultiplegenomes.RAST.CDS.1505.

glycerol degradation V
- Phosphoenolpyruvate + Glycerone <-> Pyruvate + Glycerone-phosphate in the cytosol_0. Phosphoenolpyruvate:glycerone phosphotransferase (EC 2.7.1.121), encoded by Photobacterium_phosphoreum_MAG_02__testmultiplegenomes.RAST.CDS.435.

formaldehyde oxidation II (glutathione-dependent)
- NADP + S-(Hydroxymethyl)glutathione <-> NADPH + H+ + S-Formylglutathione in the cytosol_0. S-(hydroxymethyl)glutathione:NADP+ oxidoreductase (EC 1.1.1.284), encoded by Photobacterium_phosphoreum_MAG_02__testmultiplegenomes.RAST.CDS.1895 or Photobacterium_phosphoreum_MAG_02__testmultiplegenomes.RAST.CDS.1412 or Photobacterium_phosphoreum_MAG_02__testmultiplegenomes.RAST.CDS.2094 or Photobacterium_phosphoreum_MAG_02__testmultiplegenomes.RAST.CDS.30.

heterolactic fermentation
- NAD + 6-Phospho-D-gluconate -> NADH + CO2 + D-Ribulose5-phosphate in the cytosol_0. rxn11040 (EC 1.1.1.343, 1.1.1.44), encoded by Photobacterium_phosphoreum_MAG_02__testmultiplegenomes.RAST.CDS.4270.

adenosylcobalamin biosynthesis II (aerobic)
- S-Adenosyl-L-methionine + UroporphyrinogenIII <-> S-Adenosyl-homocysteine + H+ + Precorrin 1 in the cytosol_0. S-adenosyl-L-methionine:uroporphyrinogen-III C-methyltransferase (EC 2.1.1.107), encoded by Photobacterium_phosphoreum_MAG_02__testmultiplegenomes.RAST.CDS.1448 or Photobacterium_phosphoreum_MAG_02__testmultiplegenomes.RAST.CDS.1073 or Photobacterium_phosphoreum_MAG_02__testmultiplegenomes.RAST.CDS.1624.
- S-Adenosyl-L-methionine + Precorrin 1 <-> S-Adenosyl-homocysteine + Precorrin 2 in the cytosol_0. S-adenosyl-L-methionine:precorrin-1 C-methyltransferase (EC 2.1.1.107), encoded by Photobacterium_phosphoreum_MAG_02__testmultiplegenomes.RAST.CDS.1624 or Photobacterium_phosphoreum_MAG_02__testmultiplegenomes.RAST.CDS.1073 or Photobacterium_phosphoreum_MAG_02__testmultiplegenomes.RAST.CDS.1448.

D-Alanine metabolism
- L-Alanine <-> D-Alanine in the cytosol_0. alanine racemase (EC 5.1.1.1), encoded by Photobacterium_phosphoreum_MAG_02__testmultiplegenomes.RAST.CDS.1105.
- ATP + 2 D-Alanine -> ADP + Phosphate + H+ + Ala-Ala in the cytosol_0. D-AlanineD-Alanine ligase (ADP-forming) (EC 6.3.2.4), encoded by Photobacterium_phosphoreum_MAG_02__testmultiplegenomes.RAST.CDS.319.

Biosynthesis of unsaturated fatty acids
- H2O + strcoa -> CoA + H+ + ocdca in the cytosol_0. Stearoyl CoA hydrolase (EC 3.1.2.2), encoded by Photobacterium_phosphoreum_MAG_02__testmultiplegenomes.RAST.CDS.2667.

Tryptophan metabolism
- 2-Amino-3-carboxymuconate semialdehyde -> H2O + Quinolinate in the cytosol_0. rxn02989, encoded by unknown gene.

ophiobolin F biosynthesis
- Isopentenyldiphosphate + Geranylgeranyl diphosphate -> PPi + H+ + pendp in the cytosol_0. geranylgeranyl diphosphate isopentenyl diphosphate transtransferase (EC 2.5.1.81), encoded by Photobacterium_phosphoreum_MAG_02__testmultiplegenomes.RAST.CDS.3285.

enterobacterial common antigen biosynthesis
- UDP-N-acetylglucosamine + Undecaprenylphosphate <-> UMP + Undecaprenyl diphospho N-acetyl-glucosamine in the cytosol_0. UDP N acetyl D glucosamine undecaprenyl phosphate N acetyl D glucosamine phosphotransferase (EC 2.7.8.33), encoded by Photobacterium_phosphoreum_MAG_02__testmultiplegenomes.RAST.CDS.2726.

phenylmercury acetate degradation
- NADP + Hg <-> NADPH + H+ + Hg2+ in the cytosol_0. Hg:NADP+ oxidoreductase (EC 1.16.1.1), encoded by Photobacterium_phosphoreum_MAG_02__testmultiplegenomes.RAST.CDS.2112.

Selenocompound metabolism
- H2O + ATP + Selenide -> Phosphate + AMP + 2 H+ + Selenophosphate in the cytosol_0. ATP:selenide, water phosphotransferase (EC 2.7.9.3), encoded by Photobacterium_phosphoreum_MAG_02__testmultiplegenomes.RAST.CDS.1743.

long-chain fatty acid activation
- ATP + CoA + ocdca -> PPi + AMP + H+ + strcoa in the cytosol_0. acyl coenzyme A ligase (EC 6.2.1.3), encoded by Photobacterium_phosphoreum_MAG_02__testmultiplegenomes.RAST.CDS.3189 or Photobacterium_phosphoreum_MAG_02__testmultiplegenomes.RAST.CDS.1550 or Photobacterium_phosphoreum_MAG_02__testmultiplegenomes.RAST.CDS.3255.
- ATP + CoA + Myristic acid -> PPi + AMP + H+ + Myristoyl-CoA in the cytosol_0. acyl coenzyme A ligase (EC 6.2.1.3), encoded by Photobacterium_phosphoreum_MAG_02__testmultiplegenomes.RAST.CDS.3255 or Photobacterium_phosphoreum_MAG_02__testmultiplegenomes.RAST.CDS.1550 or Photobacterium_phosphoreum_MAG_02__testmultiplegenomes.RAST.CDS.3189.

beta-Alanine metabolism
- NADH + 2 H+ + beta-Alanine <-> H2O + NAD + 3-Aminopropanal in the cytosol_0. 3 aminopropanal NAD plus oxidoreductase (EC 1.2.1.-, 1.2.1.19, 1.2.1.3), encoded by Photobacterium_phosphoreum_MAG_02__testmultiplegenomes.RAST.CDS.2616 or Photobacterium_phosphoreum_MAG_02__testmultiplegenomes.RAST.CDS.273.
- ATP + beta-Alanine + Pantoate -> PPi + AMP + 2 H+ + PAN in the cytosol_0. Pantoate beta alanine ligase AMP forming (EC 6.3.2.1), encoded by Photobacterium_phosphoreum_MAG_02__testmultiplegenomes.RAST.CDS.2914.

Aminobenzoate degradation
- H2O + 4-Nitrophenyl phosphate -> Phosphate + PNP in the cytosol_0. 4-Nitrophenyl phosphate phosphohydrolase (EC 3.1.3.1, 3.1.3.2, 3.1.3.41), encoded by Photobacterium_phosphoreum_MAG_02__testmultiplegenomes.RAST.CDS.221 or Photobacterium_phosphoreum_MAG_02__testmultiplegenomes.RAST.CDS.1039.

superpathway of histidine, purine, and pyrimidine biosynthesis
- S-Dihydroorotate + Ubiquinone-8 -> Orotate + Ubiquinol-8 in the cytosol_0. S dihydroorotate quinone oxidoreductase (EC 1.3.3.1, 1.3.5.2), encoded by Photobacterium_phosphoreum_MAG_02__testmultiplegenomes.RAST.CDS.4216.

9-decynoate biosynthesis
- ATP + Decanoate + ACP -> PPi + AMP + H+ + Decanoyl-ACP in the cytosol_0. acyl-[acyl-carrier-protein] synthetase  (n-C10:0) (EC 6.2.1.20), encoded by (Photobacterium_phosphoreum_MAG_02__testmultiplegenomes.RAST.CDS.3989 or Photobacterium_phosphoreum_MAG_02__testmultiplegenomes.RAST.CDS.1774) or (Photobacterium_phosphoreum_MAG_02__testmultiplegenomes.RAST.CDS.4105 or Photobacterium_phosphoreum_MAG_02__testmultiplegenomes.RAST.CDS.3722 or Photobacterium_phosphoreum_MAG_02__testmultiplegenomes.RAST.CDS.4106).

pyruvate fermentation to ethanol II
- Pyruvate + H+ -> CO2 + Acetaldehyde in the cytosol_0. pyruvate carboxy lyase acetaldehyde forming (EC 4.1.1.1), encoded by Photobacterium_phosphoreum_MAG_02__testmultiplegenomes.RAST.CDS.4083.

superpathway of purine nucleotides de novo biosynthesis II
- ATP + Formate + GAR -> ADP + Phosphate + H+ + N-Formyl-GAR in the cytosol_0. glycinamide ribonucleotide transformylase (EC 2.1.2.-), encoded by Photobacterium_phosphoreum_MAG_02__testmultiplegenomes.RAST.CDS.2322.

thiamine diphosphate biosynthesis I (E. coli)
- 2 H+ + 4-Amino-2-methyl-5-diphosphomethylpyrimidine + (2R,5Z)-4-methyl-5-[2-(phosphonatooxy)ethylidene]-2,5-dihydro-1,3-thiazole-2-carboxylate -> CO2 + PPi + Thiamine phosphate in the cytosol_0. thiamin phosphate synthase (EC 2.5.1.3), encoded by Photobacterium_phosphoreum_MAG_02__testmultiplegenomes.RAST.CDS.1358 or Photobacterium_phosphoreum_MAG_02__testmultiplegenomes.RAST.CDS.2901.

base-degraded thiamine salvage
- H2O + H+ + (4-amino-2-methylpyrimidin-5-yl)methanaminium <-> NH3 + Toxopyrimidine in the cytosol_0. 4-amino-5-aminomethyl-2-methylpyrimidine aminohydrolase (EC 3.5.99.2), encoded by Photobacterium_phosphoreum_MAG_02__testmultiplegenomes.RAST.CDS.1360.

thiazole biosynthesis II (aerobic bacteria)
- PPi + Adenylated-ThiS-Proteins -> ATP + C-terminal Gly-Gly residue in the cytosol_0. ATP:[ThiS] adenylyltransferase (EC 2.7.7.73, 2.7.7.M15), encoded by Photobacterium_phosphoreum_MAG_02__testmultiplegenomes.RAST.CDS.2900.
- 2 H2O + H+ + (2R,5Z)-4-methyl-5-[2-(phosphonatooxy)ethylidene]-2,5-dihydro-1,3-thiazole-2-carboxylate + C-terminal Gly-Gly residue -> 1-deoxy-D-xylulose5-phosphate + Iminoglycine + C-terminal Gly-NH-CH(2)-C(O)SH residue in the cytosol_0. thiazole synthase (EC 2.8.1.10), encoded by Photobacterium_phosphoreum_MAG_02__testmultiplegenomes.RAST.CDS.2898.

bis(guanylyl molybdenum cofactor) biosynthesis
- H+ + Molybdopterin + Mo-molybdopterin <-> H2O + bis(molybdenum cofactor) in the cytosol_0. rxn41683_c0, encoded by Photobacterium_phosphoreum_MAG_02__testmultiplegenomes.RAST.CDS.3642.
- 2 GTP + bis(molybdenum cofactor) <-> 2 PPi + bis(guanylyl molybdopterin) cofactor in the cytosol_0. rxn44539_c0 (EC 2.7.7.77), encoded by Photobacterium_phosphoreum_MAG_02__testmultiplegenomes.RAST.CDS.3642.

L-lysine degradation VII
- H2O2 + 2-Oxo-6-aminocaproate -> H2O + CO2 + 5-Aminopentanoate in the cytosol_0. RXN-8243, encoded by unknown gene.

cytidylyl molybdenum cofactor biosynthesis
- CTP + Mo-molybdopterin <-> PPi + MCD in the cytosol_0. molybdenum cofactor cytidylyltransferase (EC 2.7.7.76), encoded by Photobacterium_phosphoreum_MAG_02__testmultiplegenomes.RAST.CDS.945.

prenylated FMNH2 biosynthesis
- FMNH2 + DMAP <-> Phosphate + 3,3,4,5-tetramethyl-7-[(2S,3S,4R)-2,3,4-trihydroxy-5-(phosphonatooxy)pentyl]-2,3-dihydro-1H,7H-naphtho[1,8-fg]pteridine-9,11(8H,10H)-dione in the cytosol_0. rxn46694_c0 (EC 2.5.1.129), encoded by Photobacterium_phosphoreum_MAG_02__testmultiplegenomes.RAST.CDS.3289.

biotin biosynthesis II
- L-Lysine + 8-Amino-7-oxononanoate <-> 7-8-Diaminononanoate + Allysine in the cytosol_0. L-lysine:8-amino-7-oxononanoate aminotransferase (EC 2.6.1.105), encoded by Photobacterium_phosphoreum_MAG_02__testmultiplegenomes.RAST.CDS.2949.

thiazole biosynthesis I (facultative anaerobic bacteria)
- NADPH + S-Adenosyl-L-methionine + L-Tyrosine <-> NADP + L-Methionine + p-Cresol + 5'-Deoxyadenosine + Iminoglycine in the cytosol_0. rxn42709_c0 (EC 4.1.99.19), encoded by Photobacterium_phosphoreum_MAG_02__testmultiplegenomes.RAST.CDS.2897.

guanylyl molybdenum cofactor biosynthesis
- GTP + Mo-molybdopterin <-> PPi + MGD in the cytosol_0. MobA (EC 2.7.7.77), encoded by Photobacterium_phosphoreum_MAG_02__testmultiplegenomes.RAST.CDS.3642.

pyruvate fermentation to acetate and lactate I
- NAD + CoA + Pyruvate -> NADH + CO2 + Acetyl-CoA in the cytosol_0. pyruvate:NAD+ 2-oxidoreductase (CoA-acetylating) (EC 1.2.1.-, 1.2.1.M10, 1.2.4.1), encoded by Photobacterium_phosphoreum_MAG_02__testmultiplegenomes.RAST.CDS.3881 or Photobacterium_phosphoreum_MAG_02__testmultiplegenomes.RAST.CDS.2930 or (Photobacterium_phosphoreum_MAG_02__testmultiplegenomes.RAST.CDS.2931 or Photobacterium_phosphoreum_MAG_02__testmultiplegenomes.RAST.CDS.3882).

S-methyl-5'-thioadenosine degradation III
- H2O + H+ + 5-Methylthioadenosine -> NH3 + 5'-Deoxy-5'-methylthioinosine in the cytosol_0. S methyl 5 thioadenosine amidohydrolase (EC 3.5.4.31), encoded by Photobacterium_phosphoreum_MAG_02__testmultiplegenomes.RAST.CDS.547 or Photobacterium_phosphoreum_MAG_02__testmultiplegenomes.RAST.CDS.3983.

bis(tungstenpterin) cofactor biosynthesis
- H2O [cytosol_0] + ATP [cytosol_0] + tungstate [extracellular_0] -> ADP [cytosol_0] + Phosphate [cytosol_0] + H+ [cytosol_0] + tungstate [cytosol_0]. tungstate transport via ABC system (periplasm) (EC 7.3.2.g), encoded by Photobacterium_phosphoreum_MAG_02__testmultiplegenomes.RAST.CDS.3643 or Photobacterium_phosphoreum_MAG_02__testmultiplegenomes.RAST.CDS.3644 or Photobacterium_phosphoreum_MAG_02__testmultiplegenomes.RAST.CDS.1398.

methylerythritol phosphate pathway I
- H2O + 1-Hydroxy-2-methyl-2-butenyl 4-diphosphate + Oxidized-flavodoxins <-> 2 H+ + 2-C-methyl-D-erythritol2-4-cyclodiphosphate + Reduced-flavodoxins in the cytosol_0. rxn43581_c0 (EC 1.17.7.3), encoded by Photobacterium_phosphoreum_MAG_02__testmultiplegenomes.RAST.CDS.589.

lipoate biosynthesis and incorporation III (Bacillus)
- Octanoyl-ACP + Gcv-H <-> H+ + ACP + N(6)-octanoyl-L-lysine residue in the cytosol_0. octanoyl:GcvH transferase (EC 2.3.1.181), encoded by Photobacterium_phosphoreum_MAG_02__testmultiplegenomes.RAST.CDS.1858.

pyoverdine I biosynthesis
- NADPH + O2 + Ornithine <-> H2O + NADP + (2S)-2-azaniumyl-5-(hydroxyamino)pentanoate in the cytosol_0. rxn42682_c0 (EC 1.14.13.195), encoded by Photobacterium_phosphoreum_MAG_02__testmultiplegenomes.RAST.CDS.4362.

iron reduction and absorption
- H+ + 2 Fe2+ + NAD <-> NADH + 2 fe3 in the cytosol_0. Fe2 plus NAD plus oxidoreductase (EC 1.16.1.7), encoded by unknown gene.